Protein modification > phosphorylation > CAMK protein kinase superfamily
Cucumis sativus, MapMan bin assignment (MapMan store resource 536)

Identifier: 18.4.5
Parent bin: Protein modification > phosphorylation
Child terms with annotated genes: Protein modification > phosphorylation > CAMK protein kinase superfamily > SNF1-related SnRK1 kinase complex (13); Protein modification > phosphorylation > CAMK protein kinase superfamily > SNF1-related protein kinase (SnRK2) (11); Protein modification > phosphorylation > CAMK protein kinase superfamily > SNF1-related protein kinase (SnRK3) (19); Protein modification > phosphorylation > CAMK protein kinase superfamily > protein kinase (CDPK) (17); Protein modification > phosphorylation > CAMK protein kinase superfamily > protein kinase (CRK) (5); Protein modification > phosphorylation > CAMK protein kinase superfamily > protein kinase (PEPRK) (2); Protein modification > phosphorylation > CAMK protein kinase superfamily > PEP carboxylase kinase (PPCK) (1); Protein modification > phosphorylation > CAMK protein kinase superfamily > protein kinase (CCaMK) (1); Protein modification > phosphorylation > CAMK protein kinase superfamily > protein kinase (GRIK) (1)

Protein modification > phosphorylation > CAMK protein kinase superfamily > SNF1-related SnRK1 kinase complex (13):
csav3_6g009600, csav3_1g041860, csav3_7g002490, csav3_1g000600, csav3_5g014200, csav3_1g045230, csav3_2g014900, csav3_6g048260, csav3_6g017330, csav3_1g015740, csav3_5g032420, csav3_6g014170, csav3_6g006250

Protein modification > phosphorylation > CAMK protein kinase superfamily > SNF1-related protein kinase (SnRK2) (11):
- csav3_3g002220
- csav3_2g014200
- csav3_4g030260
- csav3_2g016930
- csav3_6g045260
- csav3_4g030060
- csav3_4g030050
- csav3_4g030140
- csav3_4g030120
- csav3_7g008840
- csav3_4g030080

Protein modification > phosphorylation > CAMK protein kinase superfamily > SNF1-related protein kinase (SnRK3) (19):
csav3_6g051970, csav3_3g015590, csav3_2g003670, csav3_6g019070, csav3_1g030280, csav3_3g007670, csav3_4g017300, csav3_1g036820, csav3_3g012720, csav3_6g019060, csav3_2g013250, csav3_2g030480, csav3_6g000230, csav3_1g028820, csav3_ung100750, csav3_1g033260, csav3_6g000240, csav3_4g036630, csav3_6g050960

Protein modification > phosphorylation > CAMK protein kinase superfamily > protein kinase (CDPK) (17):
- csav3_6g039330
- csav3_4g006200
- csav3_3g033720
- csav3_3g005100
- csav3_2g019610
- csav3_7g001990
- csav3_4g002860
- csav3_7g023780
- csav3_6g047100
- csav3_6g038920
- csav3_3g046100
- csav3_4g011890
- csav3_1g008000
- csav3_6g049070
- csav3_5g035130
- csav3_3g038220
- csav3_1g042850

Protein modification > phosphorylation > CAMK protein kinase superfamily > protein kinase (CRK) (5):
csav3_2g017270 csav3_6g043100 csav3_3g042960 csav3_7g008760 csav3_6g008800

Protein modification > phosphorylation > CAMK protein kinase superfamily > protein kinase (PEPRK) (2):
csav3_3g047790, csav3_5g003290

Protein modification > phosphorylation > CAMK protein kinase superfamily > PEP carboxylase kinase (PPCK) (1):
- csav3_3g012120

Protein modification > phosphorylation > CAMK protein kinase superfamily > protein kinase (CCaMK) (1):
csav3_6g004640

Protein modification > phosphorylation > CAMK protein kinase superfamily > protein kinase (GRIK) (1):
csav3_6g013850
